Aromatic Compound degradation in Austwickia chelonae NBRC 105200
Subsystem of EMBL GEMs Austwickia chelonae NBRC 105200, a genome-scale metabolic model of Austwickia chelonae NBRC 105200. It holds 4 reactions and 1 gene.
The model file names no subsystems; reactions are grouped by the subsystem or pathway that their identifiers have in BiGG, VMH, KEGG or MetaCyc, so a group may be only a fragment of its pathway.

reaction | equation | compartment | EC | gene rule | PMID
CREStex: P-cresol transport vis diffusion (extra-organism to periplasm) | P-Cresol [periplasm] ⇌ P-Cresol [extracellular space] | several | - | - | -
PCMEH2pp: P-cresol methylhydroxylase (membrane bound, enzyme) | H2O + P-Cresol + 2 Periplasmic cytochromes c type oxidized → 2 H+ + 4-Hydroxy-benzyl alcohol + 2 Periplasmic cytochromes c type - reduced | periplasm | - | - | -
SUCBZT1: Succinyl:benzoate CoA transferase | 4 H+ + Succinyl-CoA + Benzoate ⇌ Succinate + Benzoyl-CoA | cytosol | - | WP_006501857.1 | -
SUCBZT2: Succinyl:4-hydroxybenzoate CoA transferase | 4-Hydroxybenzoate + Succinyl-CoA ⇌ Succinate + 4 hydroxybenoyl CoA | cytosol | - | WP_006501857.1 | -